Fanconi anemia pathway - Auricularia subglabra
KEGG pathway adl03460
Organism: Auricularia subglabra (Eukaryotes > Fungi > Basidiomycetes > Agaricomycetes)
Projected from a reference pathway through KEGG orthologs, so not all of it need apply to this organism.
Class: Genetic Information Processing > Replication and repair

## Interactions and regulation (reference wiring, genes placed by orthology)
- AURDEDRAFT_144155 [TELO2] activates AURDEDRAFT_53550 [ATR].
- AURDEDRAFT_133855 [TOP3] binds AURDEDRAFT_110881 [RFA1] group (AURDEDRAFT_110881 [RFA1], AURDEDRAFT_137173 [RFA2], AURDEDRAFT_137822 [RFA2], AURDEDRAFT_56190 [RFA2], AURDEDRAFT_171380 [RPA3]).
- AURDEDRAFT_148954 [FAN1] activates the complex of AURDEDRAFT_179853 [MLH1] + AURDEDRAFT_55325 [PMS2]/AURDEDRAFT_55752 [PMS2].

## Genes
- AURDEDRAFT_53550: hypothetical protein [K06640; EC 2.7.11.1]
- AURDEDRAFT_144155: hypothetical protein [K11137]
- AURDEDRAFT_187845: hypothetical protein [K15361]
- AURDEDRAFT_61787: hypothetical protein [K08775]
- AURDEDRAFT_148954: hypothetical protein [K15363; EC 3.1.21.-, 3.1.4.1]
- AURDEDRAFT_179853: DNA binding protein [K08734]
- AURDEDRAFT_55325: DNA mismatch repair protein MutL [K10858]
- AURDEDRAFT_55752: hypothetical protein [K10858]
- AURDEDRAFT_164835: DNA repair protein [K03515; EC 2.7.7.-]
- AURDEDRAFT_119990: DNA/RNA polymerase [K02350; EC 2.7.7.7]
- AURDEDRAFT_144423: hypothetical protein [K02350; EC 2.7.7.7]
- AURDEDRAFT_142560: IMS-domain-containing protein [K03511; EC 2.7.7.7]
- AURDEDRAFT_133855: prokaryotic type I DNA topoisomerase [K03165; EC 5.6.2.1]
- AURDEDRAFT_110881: replication factor-a protein [K07466]
- AURDEDRAFT_137173: hypothetical protein [K10739]
- AURDEDRAFT_137822: replication protein A, subunit RPA32 [K10739]
- AURDEDRAFT_56190: nucleic acid-binding protein [K10739]
- AURDEDRAFT_171380: replication factor A protein 3 [K10740]
- AURDEDRAFT_187031: hypothetical protein [K08991; EC 3.1.22.-]
- AURDEDRAFT_188995: hypothetical protein [K10848; EC 3.1.-.-]
- AURDEDRAFT_75163: DNA repair protein rad10 [K10849]
- AURDEDRAFT_181521: hypothetical protein [K15078; EC 3.6.1.-]
